Organism: Knoellia koreensis. Proteins placed by automatic annotation (unreviewed entries).

Member: ribonucleoside-diphosphate reductase (EC 1.17.4.1). Genes: HJG52_14850 (A0A849HC12), HJG52_14845 (A0A849HH34)
  a 2'-deoxyribonucleoside 5'-diphosphate + [thioredoxin]-disulfide + H2O = a ribonucleoside 5'-diphosphate + [thioredoxin]-dithiol [RHEA:23252]

Pathway: DNA replication (genetic information processing) in Knoellia koreensis.
